A KEGG organism pathway
Organism: Pirellula sp. SH-Sr6A (Prokaryotes > Bacteria > Planctomycetota > Pirellula)
Genes are placed on KEGG's reference pathway by orthology. The organism may not use every step.

Genes:
  nth (VN12_14365): Endonuclease III [K10773; EC 3.2.2.-, 4.2.99.18]
  VN12_10430: Uracil DNA glycosylase superfamily protein [K10800; EC 3.2.2.-]
  yfhQ (VN12_01760): putative A/G-specific adenine glycosylase YfhQ [K03575; EC 3.2.2.31]
  mutM (VN12_14190): Formamidopyrimidine-DNA glycosylase [K10563; EC 3.2.2.23, 4.2.99.18]
  VN12_14475: Uracil DNA glycosylase superfamily protein [K21929; EC 3.2.2.27]
  nfo (VN12_14535): Endonuclease 4 [K01151; EC 3.1.21.2]
  polA (VN12_23780): DNA polymerase I [K02335; EC 2.7.7.7]
  recJ (VN12_12485): Single-stranded-DNA-specific exonuclease RecJ [K07462; EC 3.1.-.-]
  ligA (VN12_01370): DNA ligase [K01972; EC 6.5.1.2]

Name of this pathway: Base excision repair - Pirellula sp. SH-Sr6A
KEGG pathway pir03410
Class: Genetic Information Processing > Replication and repair

Base excision repair (BER) is the predominant DNA damage repair pathway for the processing of small base lesions, derived from oxidation and alkylation damages. BER is normally defined as DNA repair initiated by lesion-specific DNA glycosylases and completed by either of the two sub-pathways: short-patch BER where only one nucleotide is replaced and long-patch BER where 2-13 nucleotides are replaced. Each sub-pathway of BER relies on the formation of protein complexes that assemble at the site of the DNA lesion and facilitate repair in a coordinated fashion. This process of complex formation appears to provide an increase in specificity and efficiency to the BER pathway, thereby facilitating the maintenance of genome integrity by preventing the accumulation of highly toxic repair intermediates.
